Pentose phosphate pathway in unclassified Ruminococcaceae (metagenomic species pangenome msp_0444)
Subsystem of Gut microbiome atlas model msp_0444, a genome-scale metabolic model of unclassified Ruminococcaceae (metagenomic species pangenome msp_0444). It holds 11 reactions.
The model file names no subsystems; reactions are grouped by the subsystem or pathway that their identifiers have in BiGG, VMH, KEGG or MetaCyc, so a group may be only a fragment of its pathway.

- ATP + D-Ribose => ADP + ribose-5-phosphate in the cytosol. ATP:D-ribose 5-phosphotransferase (EC 2.7.1.15), no gene assigned.
- ATP + ribose-5-phosphate => AMP + PRPP in the cytosol. ATP:D-ribose-5-phosphate pyrophosphotransferase (EC 2.7.6.1), no gene assigned.
- ribose-5-phosphate <=> D-Ribulose5-phosphate in the cytosol. D-Ribose-5-phosphate ketol-isomerase (EC 5.3.1.6), no gene assigned.
- D-Ribulose5-phosphate <=> D-Xylulose5-phosphate in the cytosol. D-Ribulose-5-phosphate 3-epimerase (EC 5.1.3.1), no gene assigned.
- Ribose 1-phosphate <=> ribose-5-phosphate in the cytosol. D-Ribose 1,5-phosphomutase (EC 5.4.2.2, 5.4.2.7), no gene assigned.
- NAD + beta-D-Glucose <=> NADH + H+ + Gluconolactone in the cytosol. beta-D-Glucose:NAD+ 1-oxoreductase (EC 1.1.1.47), no gene assigned.
- NADP + beta-D-Glucose <=> NADPH + H+ + Gluconolactone in the cytosol. beta-D-Glucose:NADP+ 1-oxoreductase (EC 1.1.1.47), no gene assigned.
- ATP + 2-keto-3-deoxygluconate => ADP + 2-Keto-3-deoxy-6-phosphogluconate in the cytosol. ATP:2-dehydro-3-deoxy-D-gluconate 6-phosphotransferase (EC 2.7.1.45), no gene assigned.
- deoxyribose-1-phosphate <=> deoxyribose-5-phosphate in the cytosol. 2-Deoxy-D-ribose 1-phosphate 1,5-phosphomutase (EC 5.4.2.7), no gene assigned.
- deoxyribose-5-phosphate <=> Acetaldehyde + Glyceraldehyde3-phosphate in the cytosol. 2-Deoxy-D-ribose-5-phosphate acetaldehyde-lyase (EC 4.1.2.4), no gene assigned.
- Glyceraldehyde3-phosphate + Sedoheptulose7-phosphate => ribose-5-phosphate + D-Xylulose5-phosphate in the cytosol. Sedoheptulose-7-phosphate:D-glyceraldehyde-3-phosphate (EC 2.2.1.1), no gene assigned.